N(7)-methylguanine-tRNA biosynthesis in Fuerstiella marisgermanici

Class: tRNA modification. Proteins placed by automatic annotation (unreviewed entries).

Member: tRNA (guanine(46)-N(7))-methyltransferase (EC 2.1.1.33). Genes: trmB (Fuma_05087, A0A1P8WN06)
  guanosine(46) in tRNA + S-adenosyl-L-methionine = N(7)-methylguanosine(46) in tRNA + S-adenosyl-L-homocysteine [RHEA:42708]
